One subsystem of EMBL GEMs Cedecea neteri SSMD04, a genome-scale metabolic model of Cedecea neteri SSMD04: 14 reactions and 30 genes.
The model file names no subsystems; reactions are grouped by the subsystem or pathway that their identifiers have in BiGG, VMH, KEGG or MetaCyc, so a group may be only a fragment of its pathway.

- Cys-Gly + H2O → L-Cysteine + Glycine in the cytosol. Alanyl aminopeptidase (cys-gly) (EC 3.4.13.18), encoded by WP_038473991.1 or WP_038475328.1 or WP_038478652.1 or WP_038479958.1 or WP_038479979.1.
- O-Acetyl-L-serine + Reduced thioredoxin + Thiosulfate ⇌ Acetate + L-Cysteine + H+ + Sulfite + Oxidized thioredoxin in the cytosol. Cysteine synthase  Thiosulfate (EC 2.5.1.47, 2.5.1.49, 4.2.99.8), no gene assigned.
- L-Cysteine + H2O → Hydrogen sulfide + Ammonium + Pyruvate in the cytosol. Cysteine Desulfhydrase (EC 4.4.1.8), encoded by WP_038472194.1 or WP_038478884.1.
- O-Acetyl-L-serine + Hydrogen sulfide → Acetate + L-Cysteine + H+ in the cytosol. Cysteine synthase (EC 2.5.1.65), encoded by WP_038475039.1 or WP_038480429.1 or WP_038483286.1.
- L-Cysteine → L-Alanine + Sulfur in the cytosol. Cysteine desulfurase, encoded by WP_038479958.1.
- 5 H+ + 3 NADPH + Sulfite → 3 H2O + Hydrogen sulfide + 3 NADP+ in the cytosol. Sulfite reductase  NADPH2 (EC 1.8.1.2), encoded by WP_038477302.1 or (WP_038479433.1 and WP_038479436.1).
- D-Cysteine + H2O → Hydrogen sulfide + Ammonium + Pyruvate in the cytosol. D-cysteine desulfhydrase (EC 4.4.1.15), encoded by WP_038472194.1 or WP_038481662.1 or WP_038481668.1.
- ATP + GTP + H2O + Sulfate → Adenosine 5'-phosphosulfate + GDP + Phosphate + Diphosphate in the cytosol. Sulfate adenyltransferase (EC 2.7.7.4), encoded by WP_038476797.1 or (WP_008458345.1 and WP_038479445.1).
- Adenosine 5'-phosphosulfate + ATP → ADP + H+ + 3'-Phosphoadenylyl sulfate in the cytosol. Adenylyl-sulfate kinase (EC 2.7.1.25), encoded by WP_038479448.1 or WP_038481236.1.
- 3'-Phosphoadenylyl sulfate + Reduced thioredoxin → 2 H+ + Adenosine 3',5'-bisphosphate + Sulfite + Oxidized thioredoxin in the cytosol. Phosphoadenylyl-sulfate reductase (thioredoxin) (EC 1.8.4.8), encoded by WP_038476936.1 or WP_038479439.1 or WP_038479759.1 or (WP_038476936.1 and WP_038479439.1) or (WP_038479439.1 and WP_038479759.1).
- H2O + Adenosine 3',5'-bisphosphate → AMP + Phosphate in the cytosol. 3',5'-bisphosphate nucleotidase (EC 3.1.3.7), encoded by WP_038476118.1.
- Glutaredoxin (reduced) + 3'-Phosphoadenylyl sulfate → Glutaredoxin (oxidized) + 2 H+ + Adenosine 3',5'-bisphosphate + Sulfite in the cytosol. Phosphoadenylyl-sulfate reductase (glutaredoxin) (EC 1.8.4.8), encoded by WP_008456474.1 or WP_008457480.1 or WP_038474203.1 or WP_038479439.1 or (WP_008456474.1 and WP_038479439.1) or (WP_008457480.1 and WP_038479439.1) or (WP_038474203.1 and WP_038479439.1).
- Acetyl-CoA + L-Serine ⇌ O-Acetyl-L-serine + CoA in the cytosol. Serine O-acetyltransferase (EC 2.3.1.30), encoded by WP_038477098.1 or WP_081948141.1.
- O-Acetyl-L-serine + Thiosulfate → Acetate + S-Sulfo-L-cysteine in the cytosol. O-acetyl-L-serine sulfhydrylase (EC 2.5.1.47), encoded by WP_038481615.1 or WP_038483286.1.

Genes: WP_038479448.1, WP_038481236.1, WP_038473991.1, WP_038475328.1, WP_038478652.1, WP_038479958.1, WP_038479979.1, WP_038476118.1, WP_038472194.1, WP_038481662.1, WP_038481668.1, WP_038478884.1, WP_038475039.1, WP_038480429.1, WP_038483286.1, WP_038476936.1, WP_038479439.1, WP_038479759.1, WP_008456474.1, WP_008457480.1, WP_038474203.1, WP_038476797.1, WP_008458345.1, WP_038479445.1, WP_038477098.1, WP_081948141.1, WP_038481615.1, WP_038477302.1, WP_038479433.1, WP_038479436.1

Subsystem: Cysteine Metabolism